L-leucine biosynthesis in Knoellia remsis

Class: Amino-acid biosynthesis. Proteins placed by automatic annotation (unreviewed entries).

Sub-pathway: L-leucine from 3-methyl-2-oxobutanoate
Step 1 of 4: 2-isopropylmalate synthase (EC 2.3.3.13). Genes: leuA (BCF74_101109, A0A2T0V0N2)
  3-methyl-2-oxobutanoate + acetyl-CoA + H2O = (2S)-2-isopropylmalate + CoA + H(+) [RHEA:21524]
Step 2 of 4: 3-isopropylmalate dehydratase (EC 4.2.1.33). Genes: leuD (BCF74_10688, A0A2T0UU00), leuC (BCF74_10687, A0A2T0UU17)
  (2R,3S)-3-isopropylmalate = (2S)-2-isopropylmalate [RHEA:32287]
Step 3 of 4: 3-isopropylmalate dehydrogenase (EC 1.1.1.85). Genes: leuB (BCF74_10665, A0A2T0UTZ9)
  (2R,3S)-3-isopropylmalate + NAD(+) = 4-methyl-2-oxopentanoate + CO2 + NADH [RHEA:32271]
Step 4 of 4: branched-chain-amino-acid transaminase (EC 2.6.1.42). Genes: BCF74_10666 (A0A2T0UTX9)
  L-leucine + 2-oxoglutarate = 4-methyl-2-oxopentanoate + L-glutamate [RHEA:18321]
  L-valine + 2-oxoglutarate = 3-methyl-2-oxobutanoate + L-glutamate [RHEA:24813]
  L-isoleucine + 2-oxoglutarate = (S)-3-methyl-2-oxopentanoate + L-glutamate [RHEA:24801]
